Organism: Digitaria exilis
Source: MapMan bin assignment (PLAZA 5.0)

Receptor protein (12):
Dexi1A01G0009150 Dexi1A01G0031770 Dexi1B01G0008850 Dexi1B01G0030750 Dexi2A01G0028970 Dexi2B01G0027840 Dexi3A01G0012000 Dexi3B01G0012150 Dexi7A01G0000870 Dexi9A01G0012110 Dexi9A01G0012120 Dexi9B01G0016260

Receptor regulatory factor (4):
Dexi9A01G0005020, Dexi9B01G0004770, Dexi3B01G0018180, Dexi3A01G0017770

Receptor regulatory factor (3):
Dexi3A01G0028310, Dexi3B01G0029200, Dexi9B01G0019300

Modulator (3):
Dexi3A01G0005730, Dexi8A01G0007260, Dexi3B01G0005760

Transducer (3):
DexiUA01G0002450 Dexi2A01G0003320 Dexi2B01G0003140

EIN2-stabilizing factor (2):
Dexi4B01G0001140, Dexi4A01G0001020

Transducer (3):
Dexi7B01G0009440, DexiUA01G0011820, Dexi1B01G0016930

EIN3-substrate-adaptor of SCF ubiquitin protein ligase complex (4):
Dexi1A01G0008280, Dexi1B01G0007940, Dexi4A01G0016880, Dexi4B01G0016680

MapMan bin: Phytohormone action > ethylene > perception and signal transduction
Identifier: 11.5.2
Parent bin: Phytohormone action > ethylene
Child terms with annotated genes: Phytohormone action > ethylene > perception and signal transduction > receptor protein (ETR/ERS) (12); Phytohormone action > ethylene > perception and signal transduction > receptor regulatory factor (RTE/RTH) (4); Phytohormone action > ethylene > perception and signal transduction > receptor regulatory factor (TRP1) (3); Phytohormone action > ethylene > perception and signal transduction > signal modulator (ARGOS) (3); Phytohormone action > ethylene > perception and signal transduction > signal transducer (EIN2) (3); Phytohormone action > ethylene > perception and signal transduction > EIN2-stabilizing factor (MHZ3) (2); Phytohormone action > ethylene > perception and signal transduction > signal transducer (EIN3/EIL) (3); Phytohormone action > ethylene > perception and signal transduction > EIN3-substrate-adaptor of SCF ubiquitin protein ligase complex (EBF) (4)
